Organism: Shewanella woodyi ATCC 51908. Proteins placed by automatic annotation (unreviewed entries).

Member: gamma-glutamyltransferase (EC 2.3.2.2); glutathione gamma-glutamate hydrolase (EC 3.4.19.13). Genes: Swoo_1929 (B1KQH4)
  an N-terminal (5-L-glutamyl)-[peptide] + an alpha-amino acid = 5-L-glutamyl amino acid + an N-terminal L-alpha-aminoacyl-[peptide] [RHEA:23904]
  glutathione + H2O = L-cysteinylglycine + L-glutamate [RHEA:28807]
  an S-substituted glutathione + H2O = an S-substituted L-cysteinylglycine + L-glutamate [RHEA:59468]
Member: glutathione gamma-glutamate hydrolase (EC 3.4.19.13); gamma-glutamyltransferase (EC 2.3.2.2). Genes: Swoo_0999 (B1KGG4)
  an S-substituted glutathione + H2O = an S-substituted L-cysteinylglycine + L-glutamate [RHEA:59468]
  glutathione + H2O = L-cysteinylglycine + L-glutamate [RHEA:28807]
  an N-terminal (5-L-glutamyl)-[peptide] + an alpha-amino acid = 5-L-glutamyl amino acid + an N-terminal L-alpha-aminoacyl-[peptide] [RHEA:23904]

Pathway: glutathione metabolism (sulfur metabolism) in Shewanella woodyi ATCC 51908.
